Organism: Sus scrofa
Source: Rat Genome Database Pathway Ontology annotations
Evidence codes: ISO sequence orthology

Genes annotated directly: ISO from SMPDB (30):
- HTR1A (5-hydroxytryptamine receptor 1A)
- ATP1B4 (ATPase Na+/K+ transporting family member beta 4)
- FXYD2 (FXYD domain containing ion transport regulator 2)
- DRD1 (dopamine receptor D1)
- SCN1B (sodium voltage-gated channel beta subunit 1)
- KCND2 (potassium voltage-gated channel subfamily D member 2)
- GRIN1 (glutamate ionotropic receptor NMDA type subunit 1)
- CACNA1A (calcium voltage-gated channel subunit alpha1 A)
- ATP1A3 (ATPase Na+/K+ transporting subunit alpha 3)
- ATP1B2 (ATPase Na+/K+ transporting subunit beta 2)
- KCNIP2 (potassium voltage-gated channel interacting protein 2)
- CACNA2D2 (calcium voltage-gated channel auxiliary subunit alpha2delta 2)
- CHRNA4 (cholinergic receptor nicotinic alpha 4 subunit)
- ATP1A2 (ATPase Na+/K+ transporting subunit alpha 2)
- SLC6A4 (solute carrier family 6 member 4)
- CACNB1 (calcium voltage-gated channel auxiliary subunit beta 1)
- GRIN2A (glutamate ionotropic receptor NMDA type subunit 2A)
- ADRA1A (adrenoceptor alpha 1A)
- ATP1A1 (ATPase Na+/K+ transporting subunit alpha 1)
- ATP1B1 (ATPase Na+/K+ transporting subunit beta 1)
- POMC (proopiomelanocortin)
- ATP1B3 (ATPase Na+/K+ transporting subunit beta 3)
- SLC6A3 (solute carrier family 6 member 3)
- SLC6A2 (solute carrier family 6 member 2)
- OPRM1 (opioid receptor mu 1)
- PCSK2 (proprotein convertase subtilisin/kexin type 2)
- ATP1A4 (ATPase Na+/K+ transporting subunit alpha 4)
- SCN10A (sodium voltage-gated channel alpha subunit 10)
- GRIN3A (glutamate ionotropic receptor NMDA type subunit 3A)
- CHRNB2 (cholinergic receptor nicotinic beta 2 subunit)

Pathway: levobupivacaine phgarmacodynamics pathway
The pathway of levobupivacaine-target interaction and of the biochemical or physiological responses to drug.  It is the S-enantiomer of bupivacaine compared to which, it has a longer duration of action and is associated with less vasodilation. Genetic variations can cause differences in the response of the organism to the drug.
Identifier: PW:0002442
Parent terms: is a levobupivacaine drug pathway
